Organism: Caenimonas koreensis DSM 17982. Proteins placed by automatic annotation (unreviewed entries).

Member: phenylacetate--CoA ligase (EC 6.2.1.30). Genes: paaF (GHT07_13525, A0A844AW38)
  2-phenylacetate + ATP + CoA = phenylacetyl-CoA + AMP + diphosphate [RHEA:20956]

Pathway: phenylacetate degradation (aromatic compound metabolism) in Caenimonas koreensis DSM 17982.
